Organism: Medicago truncatula
Source: MapMan bin assignment (PLAZA 5.0)

Component (1):
Medtr4g057493

Component (2):
Medtr6g039570, Medtr4g087975

MapMan bin: DNA damage response > homologous recombination repair (HR) > Smc5-Smc6 complex > NSE5-NSE6 subcomplex
Identifier: 14.3.6.3
Parent bin: DNA damage response > homologous recombination repair (HR) > Smc5-Smc6 complex
Child terms with annotated genes: DNA damage response > homologous recombination repair (HR) > Smc5-Smc6 complex > NSE5-NSE6 subcomplex > component NSE5 (1); DNA damage response > homologous recombination repair (HR) > Smc5-Smc6 complex > NSE5-NSE6 subcomplex > component NSE6/SNI1 (2)
